Organism: Cellulomonas shaoxiangyii. Proteins placed by automatic annotation (unreviewed entries).

Member: glycerol-3-phosphate dehydrogenase [NAD(P)(+)] (EC 1.1.1.94); glycerol-3-phosphate dehydrogenase (NAD(+)) (EC 1.1.1.8). Genes: gpsA (E5225_06065, A0A4P7SLM2)
  sn-glycerol 3-phosphate + NAD(+) = dihydroxyacetone phosphate + NADH + H(+) [RHEA:11092]
  sn-glycerol 3-phosphate + NADP(+) = dihydroxyacetone phosphate + NADPH + H(+) [RHEA:11096]

Pathway: glycerophospholipid metabolism (membrane lipid metabolism) in Cellulomonas shaoxiangyii.
